Organism: Oryza sativa Japonica Group
Source: MapMan bin assignment (MapMan store resource 541)

Genes assigned to this bin (1):
- LOC4340496 (mediator of RNA polymerase II transcription subunit 6)

MapMan bin: RNA biosynthesis > RNA polymerase II-dependent transcription > transcription co-activation > MEDIATOR complex > head module > component MED6
Identifier: 15.3.4.4.1.1
Parent bin: RNA biosynthesis > RNA polymerase II-dependent transcription > transcription co-activation > MEDIATOR complex > head module
